Lysine biosynthesis - Cobetia marina
KEGG pathway cmai00300
Organism: Cobetia marina (Prokaryotes > Bacteria > other Gammaproteobacteria > Cobetia)
The steps and any description are KEGG's general ones. This genome's genes are matched to them by orthology.
Class: Metabolism > Amino acid metabolism

[Lysine biosynthesis, succinyl-DAP pathway, aspartate => lysine (module M00016, complete in this genome)]
(1) L-Aspartate => 4-Phospho-L-aspartate. ATP + L-Aspartate <=> ADP + 4-Phospho-L-aspartate (R00480, EC 2.7.2.4). Catalysed by aspartate kinase: BFX80_01950.
(2) 4-Phospho-L-aspartate => L-Aspartate 4-semialdehyde. L-Aspartate 4-semialdehyde + Orthophosphate + NADP+ <=> 4-Phospho-L-aspartate + NADPH + H+ (R02291, EC 1.2.1.11). Catalysed by aspartate-semialdehyde dehydrogenase: BFX80_12085.
(3) L-Aspartate 4-semialdehyde => (2S,4S)-4-Hydroxy-2,3,4,5-tetrahydrodipicolinate. L-Aspartate 4-semialdehyde + Pyruvate <=> (2S,4S)-4-Hydroxy-2,3,4,5-tetrahydrodipicolinate + H2O (R10147, EC 4.3.3.7). Catalysed by 4-hydroxy-tetrahydrodipicolinate synthase: BFX80_02425.
(4) (2S,4S)-4-Hydroxy-2,3,4,5-tetrahydrodipicolinate => 2,3,4,5-Tetrahydrodipicolinate. 2,3,4,5-Tetrahydrodipicolinate + NAD+ + H2O <=> (2S,4S)-4-Hydroxy-2,3,4,5-tetrahydrodipicolinate + NADH + H+ (R04198, EC 1.17.1.8). Catalysed by 4-hydroxy-tetrahydrodipicolinate reductase: BFX80_16515. Alternatively: 2,3,4,5-Tetrahydrodipicolinate + NADP+ + H2O <=> (2S,4S)-4-Hydroxy-2,3,4,5-tetrahydrodipicolinate + NADPH + H+ (R04199, EC 1.17.1.8). Catalysed by 4-hydroxy-tetrahydrodipicolinate reductase: BFX80_16515.
(5) 2,3,4,5-Tetrahydrodipicolinate => N-Succinyl-2-L-amino-6-oxoheptanedioate. Succinyl-CoA + 2,3,4,5-Tetrahydrodipicolinate + H2O <=> CoA + N-Succinyl-2-L-amino-6-oxoheptanedioate (R04365, EC 2.3.1.117). Catalysed by 2,3,4,5-tetrahydropyridine-2,6-dicarboxylate N-succinyltransferase: BFX80_01590.
(6) N-Succinyl-2-L-amino-6-oxoheptanedioate <=> N-Succinyl-LL-2,6-diaminoheptanedioate. N-Succinyl-LL-2,6-diaminoheptanedioate + 2-Oxoglutarate <=> N-Succinyl-2-L-amino-6-oxoheptanedioate + L-Glutamate (R04475, EC 2.6.1.17). Catalysed by N-succinyldiaminopimelate aminotransferase: BFX80_01600.
(7) N-Succinyl-LL-2,6-diaminoheptanedioate => LL-2,6-Diaminoheptanedioate. N-Succinyl-LL-2,6-diaminoheptanedioate + H2O <=> Succinate + LL-2,6-Diaminoheptanedioate (R02734, EC 3.5.1.18). Catalysed by succinyl-diaminopimelate desuccinylase: BFX80_01585.
(8) LL-2,6-Diaminoheptanedioate <=> meso-2,6-Diaminoheptanedioate (R02735, EC 5.1.1.7). Catalysed by diaminopimelate epimerase: BFX80_16640.
(9) meso-2,6-Diaminoheptanedioate => L-Lysine. meso-2,6-Diaminoheptanedioate <=> L-Lysine + CO2 (R00451, EC 4.1.1.20). Catalysed by diaminopimelate decarboxylase: BFX80_16635.

[Further reactions]
meso-2,6-Diaminoheptanedioate => UDP-N-acetylmuramoyl-L-alanyl-gamma-D-glutamyl-meso-2,6-diaminopimelate. ATP + UDP-N-acetylmuramoyl-L-alanyl-D-glutamate + meso-2,6-Diaminoheptanedioate <=> ADP + Orthophosphate + UDP-N-acetylmuramoyl-L-alanyl-gamma-D-glutamyl-meso-2,6-diaminopimelate (R02788, EC 6.3.2.13). Catalysed by UDP-N-acetylmuramoyl-L-alanyl-D-glutamate--2,6-diaminopimelate ligase: BFX80_13525.
UDP-N-acetylmuramoyl-L-alanyl-gamma-D-glutamyl-meso-2,6-diaminopimelate => UDP-N-acetylmuramoyl-L-alanyl-D-glutamyl-6-carboxy-L-lysyl-D-alanyl-D-alanine. ATP + UDP-N-acetylmuramoyl-L-alanyl-gamma-D-glutamyl-meso-2,6-diaminopimelate + D-Alanyl-D-alanine <=> ADP + Orthophosphate + UDP-N-acetylmuramoyl-L-alanyl-D-glutamyl-6-carboxy-L-lysyl-D-alanyl-D-alanine (R04617, EC 6.3.2.10). Catalysed by UDP-N-acetylmuramoyl-tripeptide--D-alanyl-D-alanine ligase: BFX80_13520.
L-Homoserine <=> L-Aspartate 4-semialdehyde. L-Homoserine + NAD+ <=> L-Aspartate 4-semialdehyde + NADH + H+ (R01773, EC 1.1.1.3). Catalysed by homoserine dehydrogenase: BFX80_01320.
L-Homoserine <=> L-Aspartate 4-semialdehyde. L-Homoserine + NADP+ <=> L-Aspartate 4-semialdehyde + NADPH + H+ (R01775, EC 1.1.1.3). Catalysed by homoserine dehydrogenase: BFX80_01320.

[Modules complete in this genome]
Lysine biosynthesis, succinyl-DAP pathway, aspartate => lysine (M00016)
